Organism: Setaria italica
Source: MapMan bin assignment (PLAZA 5.0)

Subunit 1 (1):
Seita.4G217700

Subunit 2 (1):
Seita.9G206500

MapMan bin: RNA biosynthesis > DNA-dependent RNA polymerase (Pol) complexes > Pol I catalytic components
Identifier: 15.1.1
Parent bin: RNA biosynthesis > DNA-dependent RNA polymerase (Pol) complexes
Child terms with annotated genes: RNA biosynthesis > DNA-dependent RNA polymerase (Pol) complexes > Pol I catalytic components > subunit 1 (1); RNA biosynthesis > DNA-dependent RNA polymerase (Pol) complexes > Pol I catalytic components > subunit 2 (1)
